Organism: Setaria italica
Source: MapMan bin assignment (PLAZA 5.0)

Genes assigned to this bin (1):
- Seita.J016600

MapMan bin: Photosynthesis > photophosphorylation > chlororespiration > NADH dehydrogenase-like (NDH) complex > membrane subcomplex M > component NdhG
Identifier: 1.1.8.1.1.7
Parent bin: Photosynthesis > photophosphorylation > chlororespiration > NADH dehydrogenase-like (NDH) complex > membrane subcomplex M
